A KEGG organism pathway
Organism: Apostichopus japonicus (Japanese sea cucumber) (Eukaryotes > Animals > other Deuterostomes > Echinoderms)
Genes are placed on KEGG's reference pathway by orthology. The organism may not use every step.
Only part of this genome's gene assignments is listed here.

[Reaction sequence 1 (genes listed for only part of it)]
1. Dolichyl phosphate D-mannose + [Protein]-L-serine => (Man)1 (Ser/Thr)1. Dolichyl phosphate D-mannose + [Protein]-L-serine <=> Dolichyl phosphate + G13027 (R07620, EC 2.4.1.109). Catalysed by dolichyl-phosphate-mannose-protein mannosyltransferase: 139964032, 139970514.
2. (Man)1 (Ser/Thr)1 => (GlcNAc)1 (Man)1 (Ser/Thr)1. UDP-N-acetyl-D-glucosamine + G13027 <=> UDP + G13087 (R11407, EC 2.4.1.312). Catalysed by protein O-mannose beta-1,4-N-acetylglucosaminyltransferase: 139959174, 139960641, 139964059, 139965135, 139970273, 139971742, 139972933.
3. (GlcNAc)1 (Man)1 (Ser/Thr)1 => O-mannose core M3. G13087 + UDP-N-acetyl-D-galactosamine <=> O-mannose core M3 + UDP (R12292, EC 2.4.1.313). Catalysed by beta-1,3-N-acetylgalactosaminyltransferase 2: 139971299.
4. O-mannose core M3 => Phospho-core M3. Reaction R12293.
5. New starting compound: CTP + D-Ribitol 5-phosphate => CDP-ribitol. CTP + D-Ribitol 5-phosphate <=> Diphosphate + CDP-ribitol (R02921, EC 2.7.7.40). Catalysed by D-ribitol-5-phosphate cytidylyltransferase: 139966893.
6. CDP-ribitol + Phospho-core M3 => (GalNAc)1 (GlcNAc)1 (Man)1 (Rib-ol)1 (P)2 (Ser/Thr)1. Phospho-core M3 + CDP-ribitol <=> G13093 + CMP (R12294, EC 2.7.8.-). Catalysed by fukutin: 139978717, 139978759, 139979136.
7. (GalNAc)1 (GlcNAc)1 (Man)1 (Rib-ol)1 (P)2 (Ser/Thr)1 => (GalNAc)1 (GlcNAc)1 (Man)1 (Rib-ol)2 (P)3 (Ser/Thr)1. Reaction R12295.
8. (GalNAc)1 (GlcNAc)1 (Man)1 (Rib-ol)2 (P)3 (Ser/Thr)1 => (GalNAc)1 (GlcNAc)1 (Man)1 (Rib-ol)2 (Xyl)1 (P)3 (Ser/Thr)1. UDP-D-xylose + G13094 <=> UDP + G13095 (R12244, EC 2.4.2.61). Catalysed by alpha-dystroglycan beta1,4-xylosyltransferase: 139962160.
9. (GalNAc)1 (GlcNAc)1 (Man)1 (Rib-ol)2 (Xyl)1 (P)3 (Ser/Thr)1 => (GalNAc)1 (GlcA)1 (GlcNAc)1 (Man)1 (Rib-ol)2 (Xyl)1 (P)3 (Ser/Thr)1. G13095 + UDP-D-glucuronate <=> G13096 + UDP (R12296, EC 2.4.1.-). Catalysed by beta-1,4-glucuronyltransferase 1: 139971378, 139973847, 139975982, 139975983.
10. (GalNAc)1 (GlcA)1 (GlcNAc)1 (Man)1 (Rib-ol)2 (Xyl)1 (P)3 (Ser/Thr)1 => (GalNAc)1 (GlcA)1 (GlcNAc)1 (Man)1 (Rib-ol)2 (Xyl)2 (P)3 (Ser/Thr)1. G13096 + UDP-D-xylose <=> G13097 + UDP (R12297, EC 2.4.2.-). Catalysed by glycosyltransferase-like protein LARGE: 139969619.
11. (GalNAc)1 (GlcA)1 (GlcNAc)1 (Man)1 (Rib-ol)2 (Xyl)2 (P)3 (Ser/Thr)1 => (GalNAc)1 (GlcA)2 (GlcNAc)1 (Man)1 (Rib-ol)2 (Xyl)2 (P)3 (Ser/Thr)1. G13097 + UDP-D-glucuronate <=> G13098 + UDP (R12298, EC 2.4.1.-). Catalysed by glycosyltransferase-like protein LARGE: 139969619.

[Further reactions]
- (Man)1 (Ser/Thr)1 => (GlcNAc)1 (Man)1 (Ser/Thr)1. UDP-N-acetyl-D-glucosamine + G13027 <=> UDP + G13026 (R07619, EC 2.4.1.-). Catalysed by beta-1,2-N-acetylglucosaminyltransferase: 139979753.

[Other genes on the map]
- 139958831: CMP-N-acetylneuraminate-beta-1,4-galactoside alpha-2,3-sialyltransferase-like [K00781; EC 2.4.3.6]
- 139982569: 4-galactosyl-N-acetylglucosaminide 3-alpha-L-fucosyltransferase 9-like [K07632; EC 2.4.1.-]
- 139982578: 4-galactosyl-N-acetylglucosaminide 3-alpha-L-fucosyltransferase 9-like isoform X1 [K07632; EC 2.4.1.-]
- 139982592: alpha-(1,3)-fucosyltransferase 4-like [K07632; EC 2.4.1.-]
- 139982599: 4-galactosyl-N-acetylglucosaminide 3-alpha-L-fucosyltransferase 9-like [K07632; EC 2.4.1.-]
- 139971820: carbohydrate sulfotransferase 11-like [K09674; EC 2.8.2.-]
- 139971947: carbohydrate sulfotransferase 10-like isoform X1 [K09674; EC 2.8.2.-]
- 139973953: carbohydrate sulfotransferase 10-like isoform X1 [K09674; EC 2.8.2.-]
- 139974101: carbohydrate sulfotransferase 11-like [K09674; EC 2.8.2.-]
- 139974250: carbohydrate sulfotransferase 10-like [K09674; EC 2.8.2.-]

This pathway is Mannose type O-glycan biosynthesis - Apostichopus japonicus (Japanese sea cucumber).
KEGG pathway ajj00515
Class: Metabolism > Glycan biosynthesis and metabolism
